A KEGG organism pathway
Organism: Treponema parvum (Prokaryotes > Bacteria > Spirochaetota > Treponema)
The steps and any description are KEGG's general ones. This genome's genes are matched to them by orthology.

Reactions
- Riboflavin => FMN. ATP + Riboflavin <=> ADP + FMN (R00549, EC 2.7.1.26). Catalysed by riboflavin kinase / FMN adenylyltransferase: HRQ91_03800.
- FMN => FAD. ATP + FMN <=> Diphosphate + FAD (R00161, EC 2.7.7.2). Catalysed by riboflavin kinase / FMN adenylyltransferase: HRQ91_03800.
- Dimethylallyl diphosphate => Dimethylallyl phosphate. Dimethylallyl diphosphate + H2O <=> Dimethylallyl phosphate + Orthophosphate (R12896, EC 3.6.1.-). Catalysed by ADP-ribose diphosphatase: HRQ91_02125.

This pathway is Riboflavin metabolism - Treponema parvum.
KEGG pathway tpav00740
Class: Metabolism > Metabolism of cofactors and vitamins
